Glycolysis in Intoshia linei

Class: Carbohydrate degradation. Proteins placed by automatic annotation (unreviewed entries).

Sub-pathway: D-glyceraldehyde 3-phosphate and glycerone phosphate from D-glucose
Step 1 of 4: hexokinase (EC 2.7.1.1); glucokinase (EC 2.7.1.2). Genes: A3Q56_00452 (A0A177BBQ5), A3Q56_00451 (A0A177BBY2)
  D-glucose + ATP = D-glucose 6-phosphate + ADP + H(+) [RHEA:17825]
  a D-hexose + ATP = a D-hexose 6-phosphate + ADP + H(+) [RHEA:22740]
  D-fructose + ATP = D-fructose 6-phosphate + ADP + H(+) [RHEA:16125]
Step 2 of 4: glucose-6-phosphate isomerase (EC 5.3.1.9). Genes: pgi (A3Q56_06036, A0A177AXY1)
  alpha-D-glucose 6-phosphate = beta-D-fructose 6-phosphate [RHEA:11816]
Step 3 of 4: 6-phosphofructokinase (EC 2.7.1.11). Genes: A3Q56_06162 (A0A177AY57), A3Q56_00874 (A0A177BAT6)
  beta-D-fructose 6-phosphate + ATP = beta-D-fructose 1,6-bisphosphate + ADP + H(+) [RHEA:16109]

Sub-pathway: D-glyceraldehyde 3-phosphate from glycerone phosphate
Step 1 of 1: triose-phosphate isomerase (EC 5.3.1.1). Genes: A3Q56_02805 (A0A177B719)
  D-glyceraldehyde 3-phosphate = dihydroxyacetone phosphate [RHEA:18585]

Sub-pathway: pyruvate from D-glyceraldehyde 3-phosphate
Step 1 of 5: glyceraldehyde-3-phosphate dehydrogenase (phosphorylating) (EC 1.2.1.12); glyceraldehyde-3-phosphate dehydrogenase (NAD(P)(+)) (phosphorylating) (EC 1.2.1.59). Genes: A3Q56_05441 (A0A177AXY9)
  D-glyceraldehyde 3-phosphate + phosphate + NAD(+) = (2R)-3-phospho-glyceroyl phosphate + NADH + H(+) [RHEA:10300]
Step 2 of 5: phosphoglycerate kinase (EC 2.7.2.3). Genes: A3Q56_02254 (A0A177B8L4)
  (2R)-3-phosphoglycerate + ATP = (2R)-3-phospho-glyceroyl phosphate + ADP [RHEA:14801]
Step 5 of 5: pyruvate kinase (EC 2.7.1.40). Genes: A3Q56_00247 (A0A177BCE7)
  pyruvate + ATP = phosphoenolpyruvate + ADP + H(+) [RHEA:18157]

Not placed at a step:
Other members. Genes: A3Q56_01601 (A0A177B8N6)
